Trehalose biosynthesis in Teichococcus aestuarii

Class: Glycan biosynthesis. Proteins placed by automatic annotation (unreviewed entries).

Member: alpha,alpha-trehalose-phosphate synthase (UDP-forming) (EC 2.4.1.15). Genes: otsA (CR165_18870, A0A2U1UZT8)
  D-glucose 6-phosphate + UDP-alpha-D-glucose = alpha,alpha-trehalose 6-phosphate + UDP + H(+) [RHEA:18889]
Member: trehalose-phosphatase (EC 3.1.3.12). Genes: otsB (CR165_15785, A0A2U1V1M0)
  alpha,alpha-trehalose 6-phosphate + H2O = alpha,alpha-trehalose + phosphate [RHEA:23420]
Other members. Genes: treZ (CR165_01760, A0A2U1V9R5)
